Organism: Setaria italica
Source: MapMan bin assignment (PLAZA 5.0)

Component (1):
Seita.5G334700

Component (3):
Seita.2G205300, Seita.9G122500, Seita.7G162200

MapMan bin: RNA processing > mRNA silencing > transacting siRNA pathway > DRB4-DRB7.1 dsRNA-binding regulator complex
Identifier: 16.9.1.4
Parent bin: RNA processing > mRNA silencing > transacting siRNA pathway
Child terms with annotated genes: RNA processing > mRNA silencing > transacting siRNA pathway > DRB4-DRB7.1 dsRNA-binding regulator complex > component DRB4 (1); RNA processing > mRNA silencing > transacting siRNA pathway > DRB4-DRB7.1 dsRNA-binding regulator complex > component DRB7 (3)
